Protein biosynthesis > ribosome biogenesis > small ribosomal subunit (SSU) > SSU proteome > component RPS9
Trochodendron aralioides, MapMan bin assignment (PLAZA 5.0)

Identifier: 17.1.3.1.10
Parent bin: Protein biosynthesis > ribosome biogenesis > small ribosomal subunit (SSU) > SSU proteome

Genes assigned to this bin (3):
- TAR371G0018
- TAR374G1278
- TAR629G0370
